Anaplerotic Reactions in Vibrio natriegens NBRC 15636 = ATCC 14048 = DSM 759
Subsystem of Vibrio-natriegens-ATCC_14048-M9 (27410/27410-2020-group-project-group-7_vibrio-natriegens), a genome-scale metabolic model of Vibrio natriegens NBRC 15636 = ATCC 14048 = DSM 759. It holds 7 reactions and 12 genes.
The model file names no subsystems; reactions are grouped by the subsystem or pathway that their identifiers have in BiGG, VMH, KEGG or MetaCyc, so a group may be only a fragment of its pathway.

1. Isocitrate lyase (ICL), EC 4.1.3.1
   Isocitrate → Glyoxylate + Succinate  (cytosol)
   Genes: WP_020333635.1

2. Malate synthase (MALS), EC 2.3.3.9
   Acetyl-CoA + Glyoxylate + H2O → CoA + H+ + L-Malate  (cytosol)
   Genes: WP_014230918.1 or WP_014233551.1

3. Malic enzyme (NAD) (ME1), EC 1.1.1.39
   L-Malate + NAD+ → CO2 + NADH + Pyruvate  (cytosol)
   Genes: WP_014231589.1 or WP_014233167.1

4. Inorganic diphosphatase (PPA), EC 3.6.1.1
   H2O + Diphosphate → H+ + 2 Phosphate  (cytosol)
   Genes: WP_014230697.1 or WP_014230908.1 or WP_014231511.1 or WP_024372917.1 or WP_024372975.1

5. Inorganic triphosphatase (PPA2), EC 3.6.1.25
   H2O + Inorganic triphosphate → H+ + Phosphate + Diphosphate  (cytosol)
   Genes: WP_014230908.1 or WP_024372917.1 or WP_024372975.1

6. Phosphoenolpyruvate carboxylase (PPC), EC 4.1.1.31
   CO2 + H2O + Phosphoenolpyruvate → H+ + Oxaloacetate + Phosphate  (cytosol)
   Genes: WP_014233161.1

7. Phosphoenolpyruvate carboxykinase (PPCK), EC 4.1.1.49
   ATP + Oxaloacetate → ADP + CO2 + Phosphoenolpyruvate  (cytosol)
   Genes: WP_014230529.1